# Amino acid metabolism > biosynthesis > aspartate family > aspartate-derived amino acids > methionine > L-homocysteine S-methyltransferase activities

Organism: Selaginella moellendorffii
Source: MapMan bin assignment (PLAZA 5.0)

Amino acid metabolism > biosynthesis > aspartate family > aspartate-derived amino acids > methionine > L-homocysteine S-methyltransferase activities > methyl-tetrahydrofolate-dependent methionine synthase (1):
- SMO116G0476

Identifier: 4.1.2.2.6.2
Parent bin: Amino acid metabolism > biosynthesis > aspartate family > aspartate-derived amino acids > methionine
Child terms with annotated genes: Amino acid metabolism > biosynthesis > aspartate family > aspartate-derived amino acids > methionine > L-homocysteine S-methyltransferase activities > methyl-tetrahydrofolate-dependent methionine synthase (1)
